MapMan bin: Protein modification > targeting peptide maturation > plastid > stromal processing peptidase (SPP)
Species: Amborella trichopoda
Database: MapMan bin assignment (PLAZA 5.0)
Identifier: 18.11.3.5
Parent bin: Protein modification > targeting peptide maturation > plastid

Genes assigned to this bin (1):
- ATR0605G213
